Arginine biosynthesis - Shewanella maritima
KEGG pathway smai00220
Organism: Shewanella maritima (Prokaryotes > Bacteria > other Gammaproteobacteria > Shewanella)
The steps and any description are KEGG's general ones. This genome's genes are matched to them by orthology.
Class: Metabolism > Amino acid metabolism

Ornithine biosynthesis, glutamate => ornithine (module M00028, complete in this genome)
1. L-Glutamate => N-Acetyl-L-glutamate. Acetyl-CoA + L-Glutamate <=> CoA + N-Acetyl-L-glutamate (R00259, EC 2.3.1.1). Catalysed by amino-acid N-acetyltransferase: EXU30_12155.
2. N-Acetyl-L-glutamate => N-Acetyl-L-glutamate 5-phosphate. ATP + N-Acetyl-L-glutamate <=> ADP + N-Acetyl-L-glutamate 5-phosphate (R02649, EC 2.7.2.8). Catalysed by acetylglutamate kinase: argB (EXU30_11315).
3. N-Acetyl-L-glutamate 5-phosphate => N-Acetyl-L-glutamate 5-semialdehyde. N-Acetyl-L-glutamate 5-semialdehyde + Orthophosphate + NADP+ <=> N-Acetyl-L-glutamate 5-phosphate + NADPH + H+ (R03443, EC 1.2.1.38). Catalysed by N-acetyl-gamma-glutamyl-phosphate reductase: argC (EXU30_11310).
4. N-Acetyl-L-glutamate 5-semialdehyde => N-Acetylornithine. N-Acetylornithine + 2-Oxoglutarate <=> N-Acetyl-L-glutamate 5-semialdehyde + L-Glutamate (R02283, EC 2.6.1.11). Catalysed by acetylornithine/N-succinyldiaminopimelate aminotransferase: EXU30_06475.
5. N-Acetylornithine => L-Ornithine. N-Acetylornithine + H2O <=> Acetate + L-Ornithine (R00669, EC 3.5.1.16). Catalysed by acetylornithine deacetylase: EXU30_11305.

Arginine biosynthesis, ornithine => arginine (module M00844, complete in this genome)
1. Carbamoyl phosphate + L-Ornithine => L-Citrulline. Carbamoyl phosphate + L-Ornithine <=> Orthophosphate + L-Citrulline (R01398, EC 2.1.3.3). Catalysed by ornithine carbamoyltransferase: EXU30_11320.
2. L-Citrulline + L-Aspartate => N-(L-Arginino)succinate. ATP + L-Citrulline + L-Aspartate <=> AMP + Diphosphate + N-(L-Arginino)succinate (R01954, EC 6.3.4.5). Catalysed by argininosuccinate synthase: EXU30_11325.
3. N-(L-Arginino)succinate => L-Arginine + Fumarate. N-(L-Arginino)succinate <=> Fumarate + L-Arginine (R01086, EC 4.3.2.1). Catalysed by argininosuccinate lyase: EXU30_11330.

Ornithine-ammonia cycle (module M00978, partly present)
1. Ammonia => L-Glutamine. ATP + L-Glutamate + Ammonia <=> ADP + Orthophosphate + L-Glutamine (R00253, EC 6.3.1.2). Catalysed by glutamine synthetase: EXU30_12490.
2. L-Glutamine => Carbamoyl phosphate. 2 ATP + L-Glutamine + HCO3- + H2O <=> 2 ADP + Orthophosphate + L-Glutamate + Carbamoyl phosphate (R00575, EC 6.3.5.5). Catalysed by carbamoyl-phosphate synthase large subunit: carB (EXU30_05520); carbamoyl-phosphate synthase small subunit: carA (EXU30_05525).
3. Carbamoyl phosphate => L-Citrulline. Reaction R01398 (EXU30_11320), as in step 1 of module M00844.
4. L-Citrulline => N-(L-Arginino)succinate. Reaction R01954 (EXU30_11325), as in step 2 of module M00844.
5. N-(L-Arginino)succinate => L-Arginine. Reaction R01086 (EXU30_11330), as in step 3 of module M00844.
6. L-Arginine => CO2 + Ammonia. Reaction R13308. No gene is listed for this step.

Further reactions
- N-Acetyl-L-citrulline => L-Citrulline. N-Acetyl-L-citrulline + H2O <=> Acetate + L-Citrulline (R09107, EC 3.5.1.16). Catalysed by acetylornithine deacetylase: EXU30_11305.
- L-Glutamate <=> Ammonia. L-Glutamate + NAD+ + H2O <=> 2-Oxoglutarate + Ammonia + NADH + H+ (R00243, EC 1.4.1.2). Catalysed by glutamate dehydrogenase: EXU30_19330.
- L-Glutamine => Ammonia. L-Glutamine + H2O <=> L-Glutamate + Ammonia (R00256, EC 3.5.1.2, 6.3.5.5). Catalysed by glutaminase: EXU30_03715; carbamoyl-phosphate synthase large subunit: carB; carbamoyl-phosphate synthase small subunit: carA.
- 2-Oxoglutarate => L-Glutamate. L-Alanine + 2-Oxoglutarate <=> Pyruvate + L-Glutamate (R00258, EC 2.6.1.2). Catalysed by alanine-synthesizing transaminase: EXU30_19555.
- 2-Oxoglutarate => L-Glutamate. L-Aspartate + 2-Oxoglutarate <=> Oxaloacetate + L-Glutamate (R00355, EC 2.6.1.1). Catalysed by aspartate aminotransferase: EXU30_19800.

Modules complete in this genome
- Ornithine biosynthesis, glutamate => ornithine (M00028)
- Arginine biosynthesis, ornithine => arginine (M00844)
